Protein modification > phosphorylation > protein serine/threonine phosphatase superfamily > PPM/PP2C Mn/Mg-dependent phosphatase families > clade E phosphatase
Lolium perenne, MapMan bin assignment (PLAZA 5.0)

Identifier: 18.4.25.2.5
Parent bin: Protein modification > phosphorylation > protein serine/threonine phosphatase superfamily > PPM/PP2C Mn/Mg-dependent phosphatase families

Genes assigned to this bin (5):
- V3.Lp_chr5_0G8934
- V3.Lp_chr1_0G13920
- V3.Lp_chr7_0.1G3500
- V3.Lp_chr6_0G7122
- V3.Lp_chr1_0G13910
